A KEGG organism pathway
Organism: Ligilactobacillus salivarius CECT 5713 (Prokaryotes > Bacteria > Bacilli > Ligilactobacillus)
Genes are placed on KEGG's reference pathway by orthology. The organism may not use every step.

[Genes]
* HN6_01362: Amino acid ABC transporter, substrate binding protein [K02424]
* rpoD (HN6_00750): RNA polymerase sigma factor [K03086]

Name of this pathway: Flagellar assembly - Ligilactobacillus salivarius CECT 5713
KEGG pathway lsi02040
Class: Cellular Processes > Cell motility
